A KEGG organism pathway
Organism: Bordetella bronchiseptica S798 (Prokaryotes > Bacteria > Betaproteobacteria > Bordetella)
Projected from a reference pathway through KEGG orthologs, so not all of it need apply to this organism.

[Reaction sequence 1]
1. GTP => Formamidopyrimidine nucleoside triphosphate. GTP + H2O <=> Formamidopyrimidine nucleoside triphosphate (R00428, EC 3.5.4.16). Catalysed by GTP cyclohydrolase IB: BBS798_1814.
2. Formamidopyrimidine nucleoside triphosphate => 2,5-Diaminopyrimidine nucleoside triphosphate. Formamidopyrimidine nucleoside triphosphate + H2O <=> 2,5-Diaminopyrimidine nucleoside triphosphate + Formate (R05046, EC 3.5.4.16). Catalysed by GTP cyclohydrolase IB: BBS798_1814.
3. 2,5-Diaminopyrimidine nucleoside triphosphate <=> 2,5-Diamino-6-(5'-triphosphoryl-3',4'-trihydroxy-2'-oxopentyl)-amino-4-oxopyrimidine (R05048, EC 3.5.4.16). Catalysed by GTP cyclohydrolase IB: BBS798_1814.
4. 2,5-Diamino-6-(5'-triphosphoryl-3',4'-trihydroxy-2'-oxopentyl)-amino-4-oxopyrimidine => 7,8-Dihydroneopterin 3'-triphosphate. 7,8-Dihydroneopterin 3'-triphosphate + H2O <=> 2,5-Diamino-6-(5'-triphosphoryl-3',4'-trihydroxy-2'-oxopentyl)-amino-4-oxopyrimidine (R04639, EC 3.5.4.16). Catalysed by GTP cyclohydrolase IB: BBS798_1814.
5. 7,8-Dihydroneopterin 3'-triphosphate => 6-Carboxy-5,6,7,8-tetrahydropterin. 7,8-Dihydroneopterin 3'-triphosphate + H2O <=> 6-Carboxy-5,6,7,8-tetrahydropterin + Acetaldehyde + Triphosphate (R09959, EC 4.1.2.50). Catalysed by 6-pyruvoyltetrahydropterin/6-carboxytetrahydropterin synthase: BBS798_2906.
6. 6-Carboxy-5,6,7,8-tetrahydropterin => 7-Carboxy-7-carbaguanine. 6-Carboxy-5,6,7,8-tetrahydropterin <=> 7-Carboxy-7-carbaguanine + Ammonia (R10002, EC 4.3.99.3). Catalysed by 7-carboxy-7-deazaguanine synthase: BBS798_2905.
7. 7-Carboxy-7-carbaguanine => 7-Cyano-7-carbaguanine. 2 ATP + Ammonia + 7-Carboxy-7-carbaguanine <=> 2 AMP + 2 Diphosphate + 7-Cyano-7-carbaguanine (R09978, EC 6.3.4.20). Catalysed by 7-cyano-7-deazaguanine synthase: BBS798_0417.
8. 7-Cyano-7-carbaguanine => 7-Aminomethyl-7-carbaguanine. 7-Aminomethyl-7-carbaguanine + 2 NADP+ <=> 7-Cyano-7-carbaguanine + 2 NADPH + 2 H+ (R07605, EC 1.7.1.13). Catalysed by 7-cyano-7-deazaguanine reductase: queF (BBS798_3172).

[Reaction sequence 2]
1. GTP => (8S)-3',8-Cyclo-7,8-dihydroguanosine 5'-triphosphate. GTP + S-Adenosyl-L-methionine + Reduced acceptor <=> (8S)-3',8-Cyclo-7,8-dihydroguanosine 5'-triphosphate + 5'-Deoxyadenosine + L-Methionine + Acceptor (R09394, EC 4.1.99.22). Catalysed by GTP 3',8-cyclase: moaA (BBS798_1287).
2. (8S)-3',8-Cyclo-7,8-dihydroguanosine 5'-triphosphate => Precursor Z. (8S)-3',8-Cyclo-7,8-dihydroguanosine 5'-triphosphate + H2O <=> Precursor Z + Diphosphate (R11372, EC 4.6.1.17). Catalysed by cyclic pyranopterin monophosphate synthase: moaC (BBS798_1292).
3. Precursor Z => Molybdopterin. Precursor Z + 2 Thiocarboxy-[sulfur-carrier protein] <=> Molybdopterin + 2 Sulfur-carrier protein (R09395, EC 2.8.1.12). Catalysed by molybdopterin synthase catalytic subunit: moaE (BBS798_1290).
4. Molybdopterin => Adenylated molybdopterin. ATP + Molybdopterin <=> Diphosphate + Adenylated molybdopterin (R09726, EC 2.7.7.75). Catalysed by molybdopterin adenylyltransferase: moaB (BBS798_1289); molybdopterin adenylyltransferase: mogA (BBS798_1358).
5. Adenylated molybdopterin => Molybdoenzyme molybdenum cofactor. Adenylated molybdopterin + Molybdate <=> Molybdoenzyme molybdenum cofactor + AMP + H2O (R09735, EC 2.10.1.1). Catalysed by molybdopterin molybdotransferase: moeA (BBS798_1288), moeA (BBS798_2013).

[Reaction sequence 3 (genes listed for only part of it)]
1. GTP => Formamidopyrimidine nucleoside triphosphate. Reaction R00428 (BBS798_1814), as in step 1 of reaction sequence 1.
2. Formamidopyrimidine nucleoside triphosphate => 2,5-Diaminopyrimidine nucleoside triphosphate. Reaction R05046 (BBS798_1814), as in step 2 of reaction sequence 1.
3. 2,5-Diaminopyrimidine nucleoside triphosphate => 2,5-Diamino-6-(5'-triphosphoryl-3',4'-trihydroxy-2'-oxopentyl)-amino-4-oxopyrimidine. Reaction R05048 (BBS798_1814), as in step 3 of reaction sequence 1.
4. 2,5-Diamino-6-(5'-triphosphoryl-3',4'-trihydroxy-2'-oxopentyl)-amino-4-oxopyrimidine => 7,8-Dihydroneopterin 3'-triphosphate. Reaction R04639 (BBS798_1814), as in step 4 of reaction sequence 1.
5. 7,8-Dihydroneopterin 3'-triphosphate => Dihydroneopterin phosphate. Reaction R04638. No gene is listed for this step.
6. Dihydroneopterin phosphate => 7,8-Dihydroneopterin. Reaction R04621. No gene is listed for this step.
7. 7,8-Dihydroneopterin => 6-(Hydroxymethyl)-7,8-dihydropterin. 7,8-Dihydroneopterin <=> Glycolaldehyde + 6-(Hydroxymethyl)-7,8-dihydropterin (R03504, EC 4.1.2.25). Catalysed by 7,8-dihydroneopterin aldolase/epimerase/oxygenase: folB (BBS798_4393).
8. 6-(Hydroxymethyl)-7,8-dihydropterin => 6-Hydroxymethyl-7,8-dihydropterin diphosphate. ATP + 6-(Hydroxymethyl)-7,8-dihydropterin <=> AMP + 6-Hydroxymethyl-7,8-dihydropterin diphosphate (R03503, EC 2.7.6.3). Catalysed by 2-amino-4-hydroxy-6-hydroxymethyldihydropteridine diphosphokinase: folK (BBS798_3857).
9. From the product of step 7: 6-(Hydroxymethyl)-7,8-dihydropterin => Dihydropteroate. 6-(Hydroxymethyl)-7,8-dihydropterin + 4-Aminobenzoate <=> Dihydropteroate + H2O (R03066, EC 2.5.1.15). Catalysed by dihydropteroate synthase: folP (BBS798_1422).
10. From the product of step 8: 6-Hydroxymethyl-7,8-dihydropterin diphosphate => Dihydropteroate. 6-Hydroxymethyl-7,8-dihydropterin diphosphate + 4-Aminobenzoate <=> Diphosphate + Dihydropteroate (R03067, EC 2.5.1.15). Catalysed by dihydropteroate synthase: folP.
11. Dihydropteroate => Dihydrofolate. ATP + Dihydropteroate + L-Glutamate <=> ADP + Orthophosphate + Dihydrofolate (R02237, EC 6.3.2.12, 6.3.2.17). Catalysed by dihydrofolate synthase / folylpolyglutamate synthase: folC (BBS798_2427).
12. Dihydrofolate <=> Tetrahydrofolate. Tetrahydrofolate + NAD+ <=> Dihydrofolate + NADH + H+ (R00936, EC 1.5.1.3). Catalysed by dihydrofolate reductase: folA (BBS798_0844). Alternatively: Tetrahydrofolate + NADP+ <=> Dihydrofolate + NADPH + H+ (R00939, EC 1.5.1.3). Catalysed by dihydrofolate reductase: folA.

[Further reactions]
GTP => 2,5-Diamino-6-(5-phospho-D-ribosylamino)pyrimidin-4(3H)-one. GTP + 4 H2O <=> Formate + 2,5-Diamino-6-(5-phospho-D-ribosylamino)pyrimidin-4(3H)-one + 2 Orthophosphate (R00425, EC 3.5.4.25). Catalysed by 3,4-dihydroxy 2-butanone 4-phosphate synthase / GTP cyclohydrolase II: ribB (BBS798_0923).
7,8-Dihydroneopterin 3'-triphosphate => 6-Pyruvoyltetrahydropterin. 7,8-Dihydroneopterin 3'-triphosphate <=> 6-Pyruvoyltetrahydropterin + Triphosphate (R04286, EC 4.2.3.12). Catalysed by 6-pyruvoyltetrahydropterin/6-carboxytetrahydropterin synthase: BBS798_2906.
7,8-Dihydroneopterin => 7,8-Dihydroxanthopterin. 7,8-Dihydroneopterin + Oxygen <=> 7,8-Dihydroxanthopterin + Formate + Glycolaldehyde (R11037, EC 1.13.11.81). Catalysed by 7,8-dihydroneopterin aldolase/epimerase/oxygenase: folB.
7,8-Dihydroneopterin <=> 7,8-Dihydromonapterin (R11073, EC 5.1.99.8). Catalysed by 7,8-dihydroneopterin aldolase/epimerase/oxygenase: folB.
Dihydrofolate <=> Folate. Dihydrofolate + NAD+ <=> Folate + NADH + H+ (R02235, EC 1.5.1.3). Catalysed by dihydrofolate reductase: folA.
Folate => Tetrahydrofolate. Tetrahydrofolate + 2 NAD+ <=> Folate + 2 NADH + 2 H+ (R00937, EC 1.5.1.3). Catalysed by dihydrofolate reductase: folA.
Tetrahydrofolate <=> THF-L-glutamate. ATP + Tetrahydrofolate + L-Glutamate <=> ADP + Orthophosphate + THF-L-glutamate (R00942, EC 6.3.2.17). Catalysed by dihydrofolate synthase / folylpolyglutamate synthase: folC.
Folate => Tetrahydrofolate. Tetrahydrofolate + 2 NADP+ <=> Folate + 2 NADPH + 2 H+ (R00940, EC 1.5.1.3). Catalysed by dihydrofolate reductase: folA.
Dihydrofolate <=> Folate. Dihydrofolate + NADP+ <=> Folate + NADPH + H+ (R02236, EC 1.5.1.3). Catalysed by dihydrofolate reductase: folA.
4a-Hydroxytetrahydrobiopterin => Dihydrobiopterin. 4a-Hydroxytetrahydrobiopterin <=> Dihydrobiopterin + H2O (R04734, EC 4.2.1.96). Catalysed by 4a-hydroxytetrahydrobiopterin dehydratase: phhB (BBS798_3899).
7,8-Dihydrobiopterin => Tetrahydrobiopterin. Tetrahydrobiopterin + NADP+ <=> 7,8-Dihydrobiopterin + NADPH + H+ (R11765, EC 1.5.1.3). Catalysed by dihydrofolate reductase: folA.
Molybdoenzyme molybdenum cofactor => Guanylyl molybdenum cofactor. Molybdoenzyme molybdenum cofactor + GTP <=> Guanylyl molybdenum cofactor + Diphosphate (R11581, EC 2.7.7.77). Catalysed by molybdenum cofactor guanylyltransferase: mobA (BBS798_2014).
Molybdoenzyme molybdenum cofactor => Cytidylyl molybdenum cofactor. Molybdoenzyme molybdenum cofactor + CTP <=> Cytidylyl molybdenum cofactor + Diphosphate (R11582, EC 2.7.7.76). Catalysed by molybdenum cofactor cytidylyltransferase: BBS798_0265.
Chorismate => 4-Amino-4-deoxychorismate. Chorismate + L-Glutamine <=> 4-Amino-4-deoxychorismate + L-Glutamate (R01716, EC 2.6.1.85). Catalysed by para-aminobenzoate synthetase component I: BBS798_3826.
4-Amino-4-deoxychorismate => 4-Aminobenzoate. 4-Amino-4-deoxychorismate <=> 4-Aminobenzoate + Pyruvate (R05553, EC 4.1.3.38). Catalysed by 4-amino-4-deoxychorismate lyase: BBS798_3827.
THF-polyglutamate <=> THF-polyglutamate. ATP + THF-polyglutamate(n) + L-Glutamate <=> ADP + Orthophosphate + THF-polyglutamate(n+1) (R04241, EC 6.3.2.17). Catalysed by dihydrofolate synthase / folylpolyglutamate synthase: folC.

The pathway described above: Folate biosynthesis - Bordetella bronchiseptica S798
KEGG pathway bbx00790
Class: Metabolism > Metabolism of cofactors and vitamins

[Modules complete in this genome]
Molybdenum cofactor biosynthesis, GTP => molybdenum cofactor (M00880)
PreQ1 biosynthesis, GTP => 7-Aminomethyl-7-deazaguanine (M00988)
